# Sulfur metabolism - Cryptomeria japonica (Japanese cedar)
KEGG pathway cjf00920
Organism: Cryptomeria japonica (Japanese cedar) (Eukaryotes > Plants > other Seed plants > Cypress family)
The steps and any description are KEGG's general ones. This genome's genes are matched to them by orthology.
Class: Metabolism > Energy metabolism

Sulfur is an essential element for life and the metabolism of organic sulfur compounds plays an important role in the global sulfur cycle. Sulfur occurs in various oxidation states ranging from +6 in sulfate to -2 in sulfide (H2S). Sulfate reduction can occur in both an energy consuming assimilatory pathway and an energy producing dissimilatory pathway. The assimilatory pathway, which is found in a wide range of organisms, produces reduced sulfur compounds for the biosynthesis of S-containing amino acids and does not lead to direct excretion of sulfide. In the dissimilatory pathway, which is restricted to obligatory anaerobic bacterial and archaeal lineages, sulfate (or sulfur) is the terminal electron acceptor of the respiratory chain producing large quantities of inorganic sulfide. Both pathways start from the activation of sulfate by reaction with ATP to form adenylyl sulfate (APS). In the assimilatory pathway APS is converted to 3'-phosphoadenylyl sulfate (PAPS) and then reduced to sulfite, and sulfite is further reduced to sulfide by the assimilatory sulfite reductase. In the dissimilatory pathway APS is directly reduced to sulfite, and sulfite is further reduced to sulfide by the dissimilatory sulfite reductase. The capacity for oxidation of sulfur is quite widespread among bacteria and archaea, comprising phototrophs and chemolithoautotrophs. The SOX (sulfur-oxidation) system is a well-known sulfur oxidation pathway and is found in both photosynthetic and non-photosynthetic sulfur-oxidizing bacteria. Green sulfur bacteria and purple sulfur bacteria carry out anoxygenic photosynthesis with reduced sulfur compounds such as sulfide and elemental sulfur, as well as thiosulfate (in some species with the SOX system), as the electron donor for photoautotrophic growth. In some chemolithoautotrophic sulfur oxidizers (such as Thiobacillus denitrificans), it has been suggested that dissimilatory sulfur reduction enzymes operate in the reverse direction, forming a sulfur oxidation pathway from sulfite to APS and then to sulfate.

Cysteine biosynthesis, serine => cysteine (module M00021, complete in this genome)
1) L-Serine => O-Acetyl-L-serine. L-Serine + Acetyl-CoA <=> O-Acetyl-L-serine + CoA (R00586, EC 2.3.1.30). Catalysed by serine O-acetyltransferase: 131051617.
2) O-Acetyl-L-serine + Hydrogen sulfide => L-Cysteine. O-Acetyl-L-serine + Hydrogen sulfide <=> L-Cysteine + Acetate (R00897, EC 2.5.1.47). Catalysed by cysteine synthase: 131029981, 131047131.

Further reactions
* Sulfite <=> Hydrogen sulfide. Hydrogen sulfide + 6 Oxidized ferredoxin + 3 H2O <=> Sulfite + 6 Reduced ferredoxin + 6 H+ (R00859, EC 1.8.7.1). Catalysed by sulfite reductase (ferredoxin): 131053476.
* Sulfate <=> Adenylyl sulfate. ADP + Sulfate <=> Orthophosphate + Adenylyl sulfate (R00530, EC 2.7.7.5). Catalysed by sulfate adenylyltransferase (ADP) / adenylylsulfatase: 131068843.
* Adenylyl sulfate => Sulfate. Adenylyl sulfate + H2O <=> AMP + Sulfate (R00531, EC 3.6.2.1). Catalysed by sulfate adenylyltransferase (ADP) / adenylylsulfatase: 131068843.
* 3'-Phosphoadenylyl sulfate => Adenylyl sulfate. 3'-Phosphoadenylyl sulfate + H2O <=> Adenylyl sulfate + Orthophosphate (R00508, EC 3.1.3.7). Catalysed by 3'(2'), 5'-bisphosphate nucleotidase / inositol polyphosphate 1-phosphatase: 131065124.
* S-Sulfanylglutathione => Sulfite. S-Sulfanylglutathione + Oxygen + H2O <=> Glutathione + Sulfite (R08678, EC 1.13.11.18). Catalysed by sulfur dioxygenase: 131048854.
* Thiosulfate => Sulfite. Thiosulfate + Cyanide ion <=> Sulfite + Thiocyanate (R01931, EC 2.8.1.1). Catalysed by thiosulfate/3-mercaptopyruvate sulfurtransferase: 131068570.

Modules complete in this genome
* Cysteine biosynthesis, serine => cysteine (M00021)
* Assimilatory sulfate reduction, plants, sulfate => H2S (M00987)
